Organism: Theobroma cacao
Source: CocoaCyc enzyme list, placed on PMN pathways by enzyme name (computationally predicted pathway/genome database)

Reaction steps:
1. 2 glutathione + hydrogen peroxide => glutathione disulfide + 2 H2O (EC 1.11.1.9)
   enzyme: glutathione peroxidase, encoded by Thecc.01G167900, Thecc.01G283100, Thecc.08G133700, Thecc.01G168000, Thecc.05G003400, Thecc.03G277500, Thecc.03G277400, Thecc.09G014700
   follows step 3
2. 2 glutathione + a hydroperoxy-fatty-acyl-[lipid] => glutathione disulfide + a hydroxy-fatty-acyl-[lipid] + H2O (EC 1.11.1.12)
   enzyme: glutathione peroxidase, encoded by Thecc.01G167900, Thecc.01G283100, Thecc.08G133700, Thecc.01G168000, Thecc.05G003400, Thecc.03G277500, Thecc.03G277400, Thecc.09G014700
   follows step 3
3. glutathione disulfide + NADPH + H+ => 2 glutathione + NADP+ (EC 1.8.1.7)
   enzyme: glutathione reductase, encoded by Thecc.01G267000, Thecc.06G180000, Thecc.04G206700
   follows step 1

Genes (11): Thecc.01G167900, Thecc.01G283100, Thecc.08G133700, Thecc.01G168000, Thecc.05G003400, Thecc.03G277500, Thecc.03G277400, Thecc.09G014700, Thecc.01G267000, Thecc.06G180000, Thecc.04G206700

Pathway name: glutathione-peroxide redox reactions

Identifier: PWY-4081
Pathway class: Reductant Biosynthesis
Evidence in the reference record: computational

Summary (from the reference record of this pathway):
General background: Within their life cycle plants are constantly confronted with the production of reactive oxygen species (ROS) generated in several metabolic processes such as photosynthesis and respiration. Plants have developed a sophisticated defense system including non-enzymatic and highly efficient enzymatic mechanisms to be protected from oxidative damage [PMID 11867229]. Thiols such as the main thiol and reductant in plants glutathione are involved in the detoxification of ROS and related stress factors maintaining the redox balance of the cell (see γ-glutamyl cycle). About the pathway: This pathway shows the reduction of various molecules such as peroxides, or protein-disulfides that are formed from two molecules of glutathione (GSH) and are condensed into the oxidized form of glutathione disulfide (GSSG). The Arabidopsis genome contains a small group of 8 genes encoding for glutathione peroxidases (GLX1-8) which have been shown to be expressed in various cell compartments [PMID 14617062] [PMID 17096689]. Amongst those GLX6 has been demonstrated to catalyze the reduction of hydroperoxides of phospholipids, hence acting as a phospholipid hydroperoxide glutathione peroxidase (PHGPX) (EC 1.11.1.12) in both mitochondria and cytosol [PMID 9511228] [PMID 14617062]. The exact molecular function of most of the remaining glutathione peroxidases remain to be experimentally verified, but it has been suggested that those isoenzymes may function to detoxify hydrogen peroxide using thioredoxin instead of glutathione [PMID 17096689]. The back reaction from GSSG to GSH is catalyzed by glutathione reductase. The gene encoding this enzyme has been identified and characterized in Arabidopsis thaliana. Genomic southern analysis indicates that GR exists as a single copy gene in Arabidopsis thaliana.
